Organism: Schrenkiella parvula
Source: MapMan bin assignment (PLAZA 5.0)

Genes assigned to this bin (1):
- Sp1g35490

MapMan bin: Vesicle trafficking > endocytic trafficking > Retromer-mediated protein recycling > Retromer complex > component VPS26c
Identifier: 22.4.2.1.4
Parent bin: Vesicle trafficking > endocytic trafficking > Retromer-mediated protein recycling > Retromer complex
